# Biosynthesis of various plant secondary metabolites - Mixta gaviniae
KEGG pathway pgz00999
Organism: Mixta gaviniae (Prokaryotes > Bacteria > Enterobacteria > Mixta)
Projected from a reference pathway through KEGG orthologs, so not all of it need apply to this organism.
Class: Metabolism > Biosynthesis of other secondary metabolites

Reactions:
  L-Methionine => S-Adenosyl-L-methionine. Orthophosphate + Diphosphate + S-Adenosyl-L-methionine <=> ATP + L-Methionine + H2O (R00177, EC 2.5.1.6). Catalysed by S-adenosylmethionine synthetase: metK (C2E15_17355).
  cis-beta-D-Glucosyl-2-hydroxycinnamate => cis-2-Hydroxycinnamate. cis-beta-D-Glucosyl-2-hydroxycinnamate + H2O <=> cis-2-Hydroxycinnamate + D-Glucose (R04998, EC 3.2.1.21). Catalysed by beta-glucosidase: C2E15_07115.
